A KEGG organism pathway
Organism: Dietzia timorensis (Prokaryotes > Bacteria > Actinomycetota > Dietzia)
Genes are placed on KEGG's reference pathway by orthology. The organism may not use every step.

[Reaction sequence 1]
(1) L-Glutamyl-tRNA(Glu) => (S)-4-Amino-5-oxopentanoate. L-Glutamyl-tRNA(Glu) + NADPH + H+ <=> (S)-4-Amino-5-oxopentanoate + tRNA(Glu) + NADP+ (R04109, EC 1.2.1.70). Catalysed by glutamyl-tRNA reductase: BJL86_2670.
(2) (S)-4-Amino-5-oxopentanoate => 5-Aminolevulinate. 5-Aminolevulinate <=> (S)-4-Amino-5-oxopentanoate (R02272, EC 5.4.3.8). Catalysed by glutamate-1-semialdehyde 2,1-aminomutase: BJL86_2657.
(3) 5-Aminolevulinate => Porphobilinogen. 2 5-Aminolevulinate <=> Porphobilinogen + 2 H2O (R00036, EC 4.2.1.24). Catalysed by porphobilinogen synthase: BJL86_2667.
(4) Porphobilinogen => Hydroxymethylbilane. 4 Porphobilinogen + H2O <=> Hydroxymethylbilane + 4 Ammonia (R00084, EC 2.5.1.61). Catalysed by hydroxymethylbilane synthase: BJL86_2669.
(5) Hydroxymethylbilane => Uroporphyrinogen III. Hydroxymethylbilane <=> Uroporphyrinogen III + H2O (R03165, EC 4.2.1.75). Catalysed by uroporphyrinogen-III synthase: BJL86_2965; uroporphyrinogen III methyltransferase / synthase: BJL86_2668.
(6) Uroporphyrinogen III => Coproporphyrinogen III. Uroporphyrinogen III <=> Coproporphyrinogen III + 4 CO2 (R03197, EC 4.1.1.37). Catalysed by uroporphyrinogen decarboxylase: BJL86_1779.
(7) Coproporphyrinogen III => Coproporphyrin III. Coproporphyrinogen III + 3 Oxygen <=> Coproporphyrin III + 3 Hydrogen peroxide (R04178, EC 1.3.3.15). Catalysed by protoporphyrinogen/coproporphyrinogen III oxidase: BJL86_1778.
(8) Coproporphyrin III => Fe-coproporphyrin III. Fe-coproporphyrin III + 2 H+ <=> Coproporphyrin III + Fe2+ (R11329, EC 4.99.1.9). Catalysed by protoporphyrin/coproporphyrin ferrochelatase: BJL86_1669.
(9) Fe-coproporphyrin III => Heme. Fe-coproporphyrin III + 2 Hydrogen peroxide <=> Heme + 2 CO2 + 4 H2O (R11522, EC 1.3.98.5). Catalysed by hydrogen peroxide-dependent heme synthase: BJL86_1777.

[Reaction sequence 2]
(1) L-Glutamyl-tRNA(Glu) => (S)-4-Amino-5-oxopentanoate. Reaction R04109 (BJL86_2670), as in step 1 of reaction sequence 1.
(2) (S)-4-Amino-5-oxopentanoate => 5-Aminolevulinate. Reaction R02272 (BJL86_2657), as in step 2 of reaction sequence 1.
(3) 5-Aminolevulinate => Porphobilinogen. Reaction R00036 (BJL86_2667), as in step 3 of reaction sequence 1.
(4) Porphobilinogen => Hydroxymethylbilane. Reaction R00084 (BJL86_2669), as in step 4 of reaction sequence 1.
(5) Hydroxymethylbilane => Uroporphyrinogen III. Reaction R03165 (BJL86_2965, BJL86_2668), as in step 5 of reaction sequence 1.
(6) Uroporphyrinogen III => Precorrin 2. 2 S-Adenosyl-L-methionine + Uroporphyrinogen III <=> 2 S-Adenosyl-L-homocysteine + Precorrin 2 (R03194, EC 2.1.1.107). Catalysed by uroporphyrin-III C-methyltransferase / precorrin-2 dehydrogenase / sirohydrochlorin ferrochelatase: BJL86_1831; uroporphyrinogen III methyltransferase / synthase: BJL86_2668.
(7) Precorrin 2 => Sirohydrochlorin. Precorrin 2 + NAD+ <=> Sirohydrochlorin + NADH + H+ (R03947, EC 1.3.1.76). Catalysed by uroporphyrin-III C-methyltransferase / precorrin-2 dehydrogenase / sirohydrochlorin ferrochelatase: BJL86_1831; precorrin-2 dehydrogenase: BJL86_0138.
(8) Sirohydrochlorin => Siroheme. Siroheme + 2 H+ <=> Fe2+ + Sirohydrochlorin (R02864, EC 4.99.1.4). Catalysed by uroporphyrin-III C-methyltransferase / precorrin-2 dehydrogenase / sirohydrochlorin ferrochelatase: BJL86_1831.

[Reaction sequence 3 (genes listed for only part of it)]
(1) L-Glutamate => L-Glutamyl-tRNA(Glu). tRNA(Glu) + L-Glutamate + ATP <=> L-Glutamyl-tRNA(Glu) + Diphosphate + AMP (R05578, EC 6.1.1.17). Catalysed by glutamyl-tRNA synthetase: BJL86_0474, BJL86_1932.
(2) L-Glutamyl-tRNA(Glu) => (S)-4-Amino-5-oxopentanoate. Reaction R04109 (BJL86_2670), as in step 1 of reaction sequence 1.
(3) (S)-4-Amino-5-oxopentanoate => 5-Aminolevulinate. Reaction R02272 (BJL86_2657), as in step 2 of reaction sequence 1.
(4) 5-Aminolevulinate => Porphobilinogen. Reaction R00036 (BJL86_2667), as in step 3 of reaction sequence 1.
(5) Porphobilinogen => Hydroxymethylbilane. Reaction R00084 (BJL86_2669), as in step 4 of reaction sequence 1.
(6) Hydroxymethylbilane => Uroporphyrinogen III. Reaction R03165 (BJL86_2965, BJL86_2668), as in step 5 of reaction sequence 1.
(7) Uroporphyrinogen III => Coproporphyrinogen III. Reaction R03197 (BJL86_1779), as in step 6 of reaction sequence 1.
(8) Coproporphyrinogen III => Protoporphyrinogen IX. Reaction R03220 or R06895. No gene is listed for this step.
(9) Protoporphyrinogen IX => Protoporphyrin. Protoporphyrinogen IX + 3 Oxygen <=> Protoporphyrin + 3 Hydrogen peroxide (R03222, EC 1.3.3.4). Catalysed by protoporphyrinogen/coproporphyrinogen III oxidase: BJL86_1778.
(10) Protoporphyrin => Heme. Protoporphyrin + Fe2+ <=> Heme + 2 H+ (R00310, EC 4.98.1.1). Catalysed by protoporphyrin/coproporphyrin ferrochelatase: BJL86_1669.

[Reaction sequence 4 (genes listed for only part of it)]
(1) Uroporphyrinogen III => Precorrin 2. Reaction R03194 (BJL86_1831, BJL86_2668), as in step 6 of reaction sequence 2.
(2) Precorrin 2 => Precorrin 3A. S-Adenosyl-L-methionine + Precorrin 2 <=> S-Adenosyl-L-homocysteine + Precorrin 3A + H+ (R03948, EC 2.1.1.130). Catalysed by precorrin-2 C20-methyltransferase / precorrin-3B C17-methyltransferase: BJL86_1613.
(3) Precorrin 3A => Precorrin 3B. Precorrin 3A + Oxygen + NADH + H+ <=> Precorrin 3B + NAD+ + H2O (R05217, EC 1.14.13.83). Catalysed by precorrin-3B synthase: BJL86_1611.
(4) Precorrin 3B => Precorrin 4. S-Adenosyl-L-methionine + Precorrin 3B <=> S-Adenosyl-L-homocysteine + Precorrin 4 (R05180, EC 2.1.1.131). Catalysed by precorrin-2 C20-methyltransferase / precorrin-3B C17-methyltransferase: BJL86_1613.
(5) Precorrin 4 => Precorrin 5. Reaction R05181. No gene is listed for this step.
(6) Precorrin 5 => Precorrin 6X. Precorrin 6X + Acetate + S-Adenosyl-L-homocysteine <=> Precorrin 5 + S-Adenosyl-L-methionine + H2O (R05219, EC 2.1.1.152). Catalysed by precorrin-6A synthase: BJL86_2353.
(7) Precorrin 6X => Precorrin 6Y. Reaction R05150. No gene is listed for this step.
(8) Precorrin 6Y => Precorrin 8X. 2 S-Adenosyl-L-methionine + Precorrin 6Y <=> 2 S-Adenosyl-L-homocysteine + Precorrin 8X + CO2 (R05149, EC 2.1.1.132). Catalysed by precorrin-6B C5,15-methyltransferase / cobalt-precorrin-6B C5,C15-methyltransferase: BJL86_1616.
(9) Precorrin 8X <=> Hydrogenobyrinate (R05177, EC 5.4.99.61). Catalysed by precorrin-8X/cobalt-precorrin-8 methylmutase: BJL86_1612.
(10) Hydrogenobyrinate => Hydrogenobyrinate a,c diamide. Hydrogenobyrinate + 2 L-Glutamine + 2 ATP + 2 H2O <=> Hydrogenobyrinate a,c diamide + 2 Orthophosphate + 2 L-Glutamate + 2 ADP (R05224, EC 6.3.5.9). Catalysed by cobyrinic acid a,c-diamide synthase: BJL86_1832.
(11) Hydrogenobyrinate a,c diamide => Cob(II)yrinate a,c diamide. Hydrogenobyrinate a,c diamide + Cobalt ion + ATP + H2O <=> Cob(II)yrinate a,c diamide + Orthophosphate + ADP + H+ (R05227, EC 6.6.1.2). Catalysed by cobaltochelatase CobN: BJL86_1610.

[Reaction sequence 5 (genes listed for only part of it)]
(1) Cob(II)yrinate a,c diamide => Adenosyl cobyrinate a,c diamide. 2 ATP + 2 Cob(II)yrinate a,c diamide + [Reduced NADPH---hemoprotein reductase] <=> 2 Triphosphate + 2 Adenosyl cobyrinate a,c diamide + [Oxidized NADPH---hemoprotein reductase] (R12184, EC 2.5.1.17). Catalysed by cob(I)alamin adenosyltransferase: BJL86_0810; cob(I)alamin adenosyltransferase: BJL86_1833.
(2) Adenosyl cobyrinate a,c diamide => Adenosyl cobyrinate hexaamide. Adenosyl cobyrinate a,c diamide + 4 L-Glutamine + 4 ATP + 4 H2O <=> Adenosyl cobyrinate hexaamide + 4 L-Glutamate + 4 Orthophosphate + 4 ADP (R05225, EC 6.3.5.10). Catalysed by adenosylcobyric acid synthase: BJL86_1838.
(3) Adenosyl cobyrinate hexaamide => Adenosyl cobinamide. ATP + Adenosyl cobyrinate hexaamide + (R)-1-Aminopropan-2-ol <=> ADP + Orthophosphate + Adenosyl cobinamide (R07302, EC 6.3.1.10). Catalysed by adenosylcobinamide-phosphate synthase: BJL86_1291.
(4) Adenosyl cobinamide => Adenosyl cobinamide phosphate. Reaction R05221 or R06558. No gene is listed for this step.
* Alternative to steps 3-4: Adenosyl cobyrinate hexaamide => Adenosyl cobinamide phosphate. Adenosyl cobyrinate hexaamide + D-1-Aminopropan-2-ol O-phosphate + ATP <=> Adenosyl cobinamide phosphate + ADP + Orthophosphate (R06529, EC 6.3.1.10). Catalysed by adenosylcobinamide-phosphate synthase: BJL86_1291.
(5) Adenosyl cobinamide phosphate => Adenosine-GDP-cobinamide. Reaction R05222. No gene is listed for this step.
(6) New starting compound: Dimethylbenzimidazole => N1-(5-Phospho-alpha-D-ribosyl)-5,6-dimethylbenzimidazole. Nicotinate D-ribonucleotide + Dimethylbenzimidazole <=> Nicotinate + N1-(5-Phospho-alpha-D-ribosyl)-5,6-dimethylbenzimidazole + H+ (R04148, EC 2.4.2.21). Catalysed by nicotinate-nucleotide--dimethylbenzimidazole phosphoribosyltransferase: BJL86_1340.
(7) N1-(5-Phospho-alpha-D-ribosyl)-5,6-dimethylbenzimidazole => alpha-Ribazole. N1-(5-Phospho-alpha-D-ribosyl)-5,6-dimethylbenzimidazole + H2O <=> alpha-Ribazole + Orthophosphate (R04594, EC 3.1.3.73). Catalysed by alpha-ribazole phosphatase: BJL86_1297.
(8) Adenosine-GDP-cobinamide + alpha-Ribazole => Cobamide coenzyme. Cobamide coenzyme + GMP <=> Adenosine-GDP-cobinamide + alpha-Ribazole (R05223, EC 2.7.8.26). Catalysed by adenosylcobinamide-GDP ribazoletransferase: BJL86_1339.

[Further reactions]
* Cobalt-sirohydrochlorin => Cobalt-factor III. Cobalt-sirohydrochlorin + S-Adenosyl-L-methionine <=> Cobalt-factor III + S-Adenosyl-L-homocysteine (R05808, EC 2.1.1.151). Catalysed by precorrin-2 C20-methyltransferase / precorrin-3B C17-methyltransferase: BJL86_1613.
* Cobalt-dihydro-precorrin 6 => Cobalt-precorrin 7. Cobalt-dihydro-precorrin 6 + S-Adenosyl-L-methionine <=> Cobalt-precorrin 7 + S-Adenosyl-L-homocysteine + CO2 (R07774, EC 2.1.1.196). Catalysed by precorrin-6B C5,15-methyltransferase / cobalt-precorrin-6B C5,C15-methyltransferase: BJL86_1616.
* Cobalt-precorrin 7 => Cobalt-precorrin 8. Cobalt-precorrin 7 + S-Adenosyl-L-methionine <=> Cobalt-precorrin 8 + S-Adenosyl-L-homocysteine (R07775, EC 2.1.1.289). Catalysed by precorrin-6B C5,15-methyltransferase / cobalt-precorrin-6B C5,C15-methyltransferase: BJL86_1616.
* Cobalt-precorrin 8 <=> Cobyrinate (R05814, EC 5.4.99.60). Catalysed by precorrin-8X/cobalt-precorrin-8 methylmutase: BJL86_1612.
* Cobyrinate => Cob(II)yrinate a,c diamide. Cobyrinate + 2 L-Glutamine + 2 ATP + 2 H2O <=> Cob(II)yrinate a,c diamide + 2 L-Glutamate + 2 ADP + 2 Orthophosphate (R05815, EC 6.3.5.11). Catalysed by cobyrinic acid a,c-diamide synthase: BJL86_1832.
* Cob(I)yrinate a,c diamide => Adenosyl cobyrinate a,c diamide. Cob(I)yrinate a,c diamide + ATP <=> Adenosyl cobyrinate a,c diamide + Triphosphate (R05220, EC 2.5.1.17). Catalysed by cob(I)alamin adenosyltransferase: BJL86_0810; cob(I)alamin adenosyltransferase: BJL86_1833.
* Uroporphyrinogen I => Coproporphyrinogen I. Uroporphyrinogen I <=> Coproporphyrinogen I + 4 CO2 (R04972, EC 4.1.1.37). Catalysed by uroporphyrinogen decarboxylase: BJL86_1779.
* Protoporphyrin => Magnesium protoporphyrin. ATP + Protoporphyrin + Magnesium cation + H2O <=> ADP + Orthophosphate + Magnesium protoporphyrin + 2 H+ (R03877, EC 6.6.1.1). Catalysed by magnesium chelatase subunit D: BJL86_1834; magnesium chelatase subunit I: BJL86_2451.
* Fe2+ => Fe3+. Oxygen + 4 Fe2+ + 4 H+ <=> 4 Fe3+ + 2 H2O (R00078, EC 1.16.3.1). Catalysed by bacterioferritin B: BJL86_3125.
* Biliverdin => Bilirubin. Bilirubin + Oxidised coenzyme F420-(gamma-Glu)n <=> Biliverdin + Reduced coenzyme F420-(gamma-Glu)n (R12481, EC 1.3.98.-). Catalysed by F420H(2)-dependent biliverdin reductase: BJL86_1618.
* Heme => Heme O. Heme + H2O + trans,trans-Farnesyl diphosphate <=> Heme O + Diphosphate (R07411, EC 2.5.1.141). Catalysed by heme o synthase: BJL86_1693.
* Heme O => Heme A. Heme O + H2O + 2 Acceptor <=> Heme A + 2 Reduced acceptor (R07412, EC 1.17.99.9). Catalysed by heme a synthase: BJL86_1690.
* Heme => Biliverdin + Fe2+. Heme + 6 Reduced ferredoxin + 3 Oxygen + 6 H+ <=> Biliverdin + Fe2+ + CO + 6 Oxidized ferredoxin + 3 H2O (R11579, EC 1.14.15.20). Catalysed by heme oxygenase (biliverdin-producing, ferredoxin): BJL86_1665, BJL86_2990.
* Cob(I)alamin => Cobamide coenzyme. ATP + Cob(I)alamin <=> Triphosphate + Cobamide coenzyme (R01492, EC 2.5.1.17). Catalysed by cob(I)alamin adenosyltransferase: BJL86_0810; cob(I)alamin adenosyltransferase: BJL86_1833.
* Cobinamide => Adenosyl cobinamide. ATP + Cobinamide <=> Triphosphate + Adenosyl cobinamide (R07268, EC 2.5.1.17). Catalysed by cob(I)alamin adenosyltransferase: BJL86_0810; cob(I)alamin adenosyltransferase: BJL86_1833.

Name of this pathway: Porphyrin metabolism - Dietzia timorensis
KEGG pathway dtm00860
Class: Metabolism > Metabolism of cofactors and vitamins

[Modules complete in this genome]
* Siroheme biosynthesis, glutamyl-tRNA => siroheme (M00846)
* Heme biosynthesis, bacteria, glutamyl-tRNA => coproporphyrin III => heme (M00926)
